MapMan bin: Carbohydrate metabolism > starch metabolism > biosynthesis > ISA1-ISA2 isoamylase-type starch debranching complex > component ISA2
Species: Citrus clementina
Database: MapMan bin assignment (PLAZA 5.0)
Identifier: 3.2.2.6.2
Parent bin: Carbohydrate metabolism > starch metabolism > biosynthesis > ISA1-ISA2 isoamylase-type starch debranching complex

Genes assigned to this bin (1):
- LOC18048820 (isoamylase 2, chloroplastic)
